Malonyl-CoA biosynthesis in Thermus thermophilus HB8

Class: Lipid metabolism. Proteins placed by automatic annotation (unreviewed entries).

Sub-pathway: malonyl-CoA from acetyl-CoA
Step 1 of 1: biotin carboxylase (EC 6.3.4.14). Genes: TTHA1123 (Q5SJ91)
  N(6)-biotinyl-L-lysyl-[protein] + hydrogencarbonate + ATP = N(6)-carboxybiotinyl-L-lysyl-[protein] + ADP + phosphate + H(+) [RHEA:13501]
